# Folate biosynthesis - Gleimia europaea
KEGG pathway geu00790
Organism: Gleimia europaea (Prokaryotes > Bacteria > Actinomycetota > Gleimia)
Projected from a reference pathway through KEGG orthologs, so not all of it need apply to this organism.
Class: Metabolism > Metabolism of cofactors and vitamins

[Tetrahydrofolate biosynthesis, GTP => THF (module M00126, partly present)]
(1) GTP => Formamidopyrimidine nucleoside triphosphate. GTP + H2O <=> Formamidopyrimidine nucleoside triphosphate (R00428, EC 3.5.4.16). Catalysed by GTP cyclohydrolase IA: folE (CJ185_007975).
(2) Formamidopyrimidine nucleoside triphosphate => 2,5-Diaminopyrimidine nucleoside triphosphate. Formamidopyrimidine nucleoside triphosphate + H2O <=> 2,5-Diaminopyrimidine nucleoside triphosphate + Formate (R05046, EC 3.5.4.16). Catalysed by GTP cyclohydrolase IA: folE.
(3) 2,5-Diaminopyrimidine nucleoside triphosphate <=> 2,5-Diamino-6-(5'-triphosphoryl-3',4'-trihydroxy-2'-oxopentyl)-amino-4-oxopyrimidine (R05048, EC 3.5.4.16). Catalysed by GTP cyclohydrolase IA: folE.
(4) 2,5-Diamino-6-(5'-triphosphoryl-3',4'-trihydroxy-2'-oxopentyl)-amino-4-oxopyrimidine => 7,8-Dihydroneopterin 3'-triphosphate. 7,8-Dihydroneopterin 3'-triphosphate + H2O <=> 2,5-Diamino-6-(5'-triphosphoryl-3',4'-trihydroxy-2'-oxopentyl)-amino-4-oxopyrimidine (R04639, EC 3.5.4.16). Catalysed by GTP cyclohydrolase IA: folE.
(5) 7,8-Dihydroneopterin 3'-triphosphate => Dihydroneopterin phosphate. Reaction R04638. No gene is listed for this step.
(6) Dihydroneopterin phosphate => 7,8-Dihydroneopterin. Reaction R04621. No gene is listed for this step.
(7) 7,8-Dihydroneopterin => 6-(Hydroxymethyl)-7,8-dihydropterin. Reaction R03504. No gene is listed for this step.
(8) 6-(Hydroxymethyl)-7,8-dihydropterin => 6-Hydroxymethyl-7,8-dihydropterin diphosphate. Reaction R03503. No gene is listed for this step.
(9) From the product of step 7: 6-(Hydroxymethyl)-7,8-dihydropterin => Dihydropteroate. 6-(Hydroxymethyl)-7,8-dihydropterin + 4-Aminobenzoate <=> Dihydropteroate + H2O (R03066, EC 2.5.1.15). Catalysed by dihydropteroate synthase: folP (CJ185_007970).
(10) From the product of step 8: 6-Hydroxymethyl-7,8-dihydropterin diphosphate => Dihydropteroate. 6-Hydroxymethyl-7,8-dihydropterin diphosphate + 4-Aminobenzoate <=> Diphosphate + Dihydropteroate (R03067, EC 2.5.1.15). Catalysed by dihydropteroate synthase: folP.
(11) Dihydropteroate => Dihydrofolate. ATP + Dihydropteroate + L-Glutamate <=> ADP + Orthophosphate + Dihydrofolate (R02237, EC 6.3.2.12, 6.3.2.17). Catalysed by dihydrofolate synthase / folylpolyglutamate synthase: CJ185_002740.
(12) Dihydrofolate <=> Tetrahydrofolate. Tetrahydrofolate + NAD+ <=> Dihydrofolate + NADH + H+ (R00936, EC 1.5.1.3). Catalysed by dihydrofolate reductase: CJ185_002430. Alternatively: Tetrahydrofolate + NADP+ <=> Dihydrofolate + NADPH + H+ (R00939, EC 1.5.1.3). Catalysed by dihydrofolate reductase: CJ185_002430.

[Molybdenum cofactor biosynthesis, GTP => molybdenum cofactor (module M00880, partly present)]
(1) GTP => (8S)-3',8-Cyclo-7,8-dihydroguanosine 5'-triphosphate. GTP + S-Adenosyl-L-methionine + Reduced acceptor <=> (8S)-3',8-Cyclo-7,8-dihydroguanosine 5'-triphosphate + 5'-Deoxyadenosine + L-Methionine + Acceptor (R09394, EC 4.1.99.22). Catalysed by GTP 3',8-cyclase: moaA (CJ185_006385).
(2) (8S)-3',8-Cyclo-7,8-dihydroguanosine 5'-triphosphate => Precursor Z. (8S)-3',8-Cyclo-7,8-dihydroguanosine 5'-triphosphate + H2O <=> Precursor Z + Diphosphate (R11372, EC 4.6.1.17). Catalysed by cyclic pyranopterin monophosphate synthase: moaC (CJ185_006430).
(3) Precursor Z => Molybdopterin. Precursor Z + 2 Thiocarboxy-[sulfur-carrier protein] <=> Molybdopterin + 2 Sulfur-carrier protein (R09395, EC 2.8.1.12). Catalysed by molybdopterin synthase catalytic subunit: CJ185_006410.
(4) Molybdopterin => Adenylated molybdopterin. Reaction R09726. No gene is listed for this step.
(5) Adenylated molybdopterin => Molybdoenzyme molybdenum cofactor. Adenylated molybdopterin + Molybdate <=> Molybdoenzyme molybdenum cofactor + AMP + H2O (R09735, EC 2.10.1.1). Catalysed by molybdopterin molybdotransferase: CJ185_001780, CJ185_006445.

[Further reactions]
* Dihydrofolate <=> Folate. Dihydrofolate + NAD+ <=> Folate + NADH + H+ (R02235, EC 1.5.1.3). Catalysed by dihydrofolate reductase: CJ185_002430.
* Folate => Tetrahydrofolate. Tetrahydrofolate + 2 NAD+ <=> Folate + 2 NADH + 2 H+ (R00937, EC 1.5.1.3). Catalysed by dihydrofolate reductase: CJ185_002430.
* Tetrahydrofolate <=> THF-L-glutamate. ATP + Tetrahydrofolate + L-Glutamate <=> ADP + Orthophosphate + THF-L-glutamate (R00942, EC 6.3.2.17). Catalysed by dihydrofolate synthase / folylpolyglutamate synthase: CJ185_002740.
* Folate => Tetrahydrofolate. Tetrahydrofolate + 2 NADP+ <=> Folate + 2 NADPH + 2 H+ (R00940, EC 1.5.1.3). Catalysed by dihydrofolate reductase: CJ185_002430.
* Dihydrofolate <=> Folate. Dihydrofolate + NADP+ <=> Folate + NADPH + H+ (R02236, EC 1.5.1.3). Catalysed by dihydrofolate reductase: CJ185_002430.
* 7,8-Dihydrobiopterin => Tetrahydrobiopterin. Tetrahydrobiopterin + NADP+ <=> 7,8-Dihydrobiopterin + NADPH + H+ (R11765, EC 1.5.1.3). Catalysed by dihydrofolate reductase: CJ185_002430.
* THF-polyglutamate <=> THF-polyglutamate. ATP + THF-polyglutamate(n) + L-Glutamate <=> ADP + Orthophosphate + THF-polyglutamate(n+1) (R04241, EC 6.3.2.17). Catalysed by dihydrofolate synthase / folylpolyglutamate synthase: CJ185_002740.
